Organism: Melioribacter roseus P3M-2, genome GCF_000279145.1 (Other_Bacteria); 2 of 9 orthologous groups of one pathway present.

- UbiA, 4-hydroxybenzoate polyprenyltransferase (COG0382; EC 2.5.1.39): MROS_RS14000 (WP_014857382.1, 290 aa)
  an all-trans-polyprenyl diphosphate + 4-hydroxybenzoate = a 4-hydroxy-3-(all-trans-polyprenyl)benzoate + diphosphate
- UbiG, 2-polyprenyl-6-hydroxyphenol methylase (COG2227; EC 2.1.1.222): MROS_RS13275 (WP_014857244.1, 250 aa)
  a 3-(all-trans-polyprenyl)benzene-1,2-diol + S-adenosyl-L-methionine = a 2-methoxy-6-(all-trans-polyprenyl)phenol + S-adenosyl-L-homocysteine + H(+)
Not found in this genome: UbiC (COG3161), UbiD (COG0043), UbiX (COG0163), UbiH (COG0654), AarF (COG0661), COQ7 (COG2941), COQ4 (COG5031)

Pathway or system: Ubiquinone biosynthesis.
